Organism: Solanum lycopersicum
Source: MapMan bin assignment (MapMan store resource 539)

Genes assigned to this bin (4):
LOC101260443, LOC101264131, Solyc01g097050, LOC101263420

MapMan bin: RNA biosynthesis > RNA polymerase II-dependent transcription > transcription termination > R-loop removal > R-loop reader protein (ALBA1/2)
Identifier: 15.3.6.2.1
Parent bin: RNA biosynthesis > RNA polymerase II-dependent transcription > transcription termination > R-loop removal
